(3E)-4,8-dimethylnona-1,3,7-triene biosynthesis I

Organism: Linum usitatissimum
Source: FlaxCyc enzyme list, placed on PMN pathways by enzyme name (computationally predicted pathway/genome database)

Reactions in order:
1. (2E,6E)-farnesyl diphosphate + H2O => (3S,6E)-nerolidol + diphosphate (EC 4.2.3.48; RXN-8616)
   enzyme: (3S)-nerolidol synthase, encoded by LUS10007622.G, LUS10000231.G, LUS10040632.G, LUS10035240.G
2. H+ + (3S,6E)-nerolidol + NADPH + dioxygen => (3E)-4,8-dimethylnona-1,3,7-triene + but-1-en-3-one + NADP+ + 2 H2O (EC 1.14.13; RXN-11911)
   enzyme: DMNT synthase, encoded by LUS10038203.G
3. (2E,6E)-farnesyl diphosphate + H2O => (3R,6E)-nerolidol + diphosphate (EC 4.2.3.49; RXN-11575)
   no enzyme is linked to this step in the database
4. H+ + (3R,6E)-nerolidol + NADPH + dioxygen => (3E)-4,8-dimethylnona-1,3,7-triene + but-1-en-3-one + NADP+ + 2 H2O (EC 1.14.13; RXN-8619)
   no enzyme is linked to this step in the database

Genes (5): LUS10007622.G, LUS10000231.G, LUS10040632.G, LUS10035240.G, LUS10038203.G

Identifier: PWY-5434
Synonyms: nerolidol biosynthesis; 4,8-dimethyl-1,3(E),7-nonatriene biosynthesis; DMNT biosynthesis
Pathway class: (3E)-4,8-dimethylnona-1,3,7-triene biosynthesis
Linked pathways: (2E,6E)-farnesyl diphosphate -> trans, trans-farnesyl diphosphate biosynthesis
Evidence in the reference record: experimental
References: PMID 12481088, 10805454, 16580034, 10482672, 11607499, 15796607

Summary (from the reference record of this pathway):
General Background The two acyclic homoterpenes (3E)-4,8-dimethylnona-1,3,7-triene (DMNT) and 4,8,12-trimethyl-1,3,7,11-tridecatetraene (TMTT) are widespread constituents of flower fragrances. These homoterpenes are released from the foliage of many plant species following herbivore damage. These compounds are part of the arsenal used in plant tritrophic 'indirect defense', which uses the volatile compounds to attract predators of the herbivores and help them locate their prey so that they do less damage to the host plants [PMID 10517823, 16723271]. It has been suggested that DMNT might be stored as a β-glucoside of its sesquiterpenoid precursor (3S,6E)-nerolidol and is cleaved by a β-glucosidase contained in the regurgitant of the feeding insect. DMNT would then be generated by an oxidative degradation as exemplified in this pathway. Synthesis of sesquiterpenes occurs in the cytosol, however, several studies have shown that the isoprene units of DMNT originate both from the cytosolic mevalonate pathway I and the plastidic methylerythritol phosphate pathway [PMID 15796607, 16580034]. About This Pathway The FPP isoprenoid precursor to this pathway is first acted on by a terpene synthase to form nerolidol. Two different enantiomers may be formed. Different plant species have been observed to contain one or both of these enantiomers (see refs in ) and plant enzymes that produce both the R-enantiomer [PMID 12481088] and the S-enantiomer [PMID 10805454, 10482672] have been experimentally identified. The next step in the pathway is an oxidative degradation. This was long hypothesized to occur through the activity of a cytochrome p450 monooxygenase, but experimental proof was lacking until an Arabidopsis p450 enzyme, CYP82G1, was discovered that can catalyze the formation of DMNT from (3S,6E)-nerolidol when expressed in yeast [PMID 21088219]. CYP82G1 is unlikely to perform this function in planta because Arabidopsis thaliana col does not appear to have a nerolidol synthase. However, several potential orthologs of this enzyme in DMNT-producing species may be good candidates to test for DMNT synthase activty. For example, poplar produces DMNT [PMID 14756770] and has a member of the CYP82 family of enzymes, CYP82L2 with 53% amino acid identity to CYP82G1[PMID 21088219]. Although CYP82G1 acted on the (3S,6E)-nerolidol and a number of other plant species, such as Phaseolus lunatus (lima bean), exclusively act on the S-enantiomer, a broad survey of plants revealed that there are examples of species where both enantiomers can be used. And a direct test revealed that the R-enantiomer can be taken up and used by maize to produce DMNT [PMID 12481088]. Although there is now firm evidence that a cytochrome p450 enzyme can catalyze the formation of DMNT the exact mechanism of enzyme action is still being investigated. For instance, it is possible that CYP82G1 may promote the direct transformation of (3S,6E)-nerolidol to DMNT with the concomittant release of but-1-en-3-one as depicted in this pathway diagram. However, this reaction is labeled a "hypothetical" because this has not been experimentally verified. Interestingly, the formation of but-1-en-3-one has not been detected in reactions using an analogous compound TMTT when CYP82G1 is expressed in yeast (see TMTT biosynthesis)[PMID 21088219]. The authors state that but-1-en-3-one may not be detected because of its high chemical reactivity. However, it is also possible that a two-step conversion may occur that includes the formation of intermediate C-13 compound (E)-geranylacetone. This compound has been detected to exist in numerous plant species such as apple and Eucalyptus falcata [PMID 20860027, 20658674]. Several researchers have examined this (3S,6E)-nerolidol to DMNT chemical conversion in different plants ( and see refs in [PMID 21088219]), but further work will be required to clarify the exact manner in which the final step of this pathway is executed.
